One subsystem of Gut microbiome atlas model msp_1526, a genome-scale metabolic model of unclassified Succinatimonas (metagenomic species pangenome msp_1526): 21 reactions.
The model file names no subsystems; reactions are grouped by the subsystem or pathway that their identifiers have in BiGG, VMH, KEGG or MetaCyc, so a group may be only a fragment of its pathway.

- L-Arginine + H+ => CO2 + Agmatine in the cytosol. L-Arginine carboxy-lyase (EC 4.1.1.19), no gene assigned.
- H2O + Agmatine => Urea + Putrescine in the cytosol. Agmatine amidinohydrolase (EC 3.5.3.11), no gene assigned.
- ATP + Urea + H2CO3 => ADP + Phosphate + H+ + Allophanate in the cytosol. Urea:carbon-dioxide ligase (ADP-forming) (EC 6.3.4.6), no gene assigned.
- H2O + 3 H+ + Allophanate => 2 CO2 + 2 NH3 in the cytosol. Urea-1-carboxylate amidohydrolase (EC 3.5.1.54), no gene assigned.
- Acetyl-CoA + Putrescine => CoA + H+ + N-Acetylputrescine in the cytosol. Acetyl-CoA:alkane-alpha,omega-diamine N-acetyltransferase (EC 2.3.1.57), no gene assigned.
- 2-Oxoglutarate + Putrescine <=> L-Glutamate + 4-Aminobutanal in the cytosol. putrescine:2-oxoglutarate aminotransferase (EC 2.6.1.29, 2.6.1.82), no gene assigned.
- Acetyl-CoA + L-Glutamate => CoA + H+ + N-Acetyl-L-glutamate in the cytosol. Acetyl-CoA:L-glutamate N-acetyltransferase (EC 2.3.1.1), no gene assigned.
- ATP + H+ + N-Acetyl-L-glutamate <=> ADP + n-acetylglutamyl-phosphate in the cytosol. ATP:N-acetyl-L-glutamate 5-phosphotransferase (EC 2.7.2.8), no gene assigned.
- NADP + Phosphate + 2-Acetamido-5-oxopentanoate <=> NADPH + n-acetylglutamyl-phosphate in the cytosol. N-Acetyl-L-glutamate-5-semialdehyde:NADP+ 5-oxidoreductase (EC 1.2.1.38), no gene assigned.
- 2-Oxoglutarate + N-Acetylornithine <=> L-Glutamate + 2-Acetamido-5-oxopentanoate in the cytosol. N2-Acetyl-L-ornithine:2-oxoglutarate aminotransferase (EC 2.6.1.11), no gene assigned.
- H2O + NADP + 4-Aminobutanal => NADPH + 2 H+ + GABA in the cytosol. 4-Aminobutyraldehyde:NAD+ oxidoreductase (EC 1.2.1.3), no gene assigned.
- H2O + NAD + 4-Aminobutanal => NADH + 2 H+ + GABA in the cytosol. 4-aminobutanal:NAD+ 1-oxidoreductase (EC 1.2.1.19, 1.2.1.3), no gene assigned.
- H2O + N-Acetylornithine => Acetate + Ornithine in the cytosol. N2-Acetyl-L-ornithine amidohydrolase (EC 3.5.1.14, 3.5.1.16), no gene assigned.
- Ornithine + Carbamoylphosphate => Phosphate + 2 H+ + Citrulline in the cytosol. Carbamoyl-phosphate:L-ornithine carbamoyltransferase (EC 2.1.3.3), no gene assigned.
- NAD + L-Proline <=> NADH + H+ + 1-Pyrroline-5-carboxylate in the cytosol. L-Proline:NAD+ 5-oxidoreductase (EC 1.5.1.2), no gene assigned.
- NADP + L-Proline <=> NADPH + H+ + 1-Pyrroline-5-carboxylate in the cytosol. L-Proline:NADP+ 5-oxidoreductase (EC 1.5.1.2), no gene assigned.
- H2O + 4-Guanidinobutanamide => NH3 + 4-Guanidinobutanoate in the cytosol. 4-Guanidinobutanamide amidohydrolase (EC 3.5.1.4), no gene assigned.
- NAD + trans-4-Hydroxy-L-proline <=> NADH + H+ + 3-Hydroxy-L-1-pyrroline-5-carboxylate in the cytosol. trans-4-Hydroxy-L-proline:NAD+ 5-oxidoreductase (EC 1.5.1.2, 1.5.1.12), no gene assigned.
- NADP + trans-4-Hydroxy-L-proline <=> NADPH + H+ + 3-Hydroxy-L-1-pyrroline-5-carboxylate in the cytosol. trans-4-Hydroxy-L-proline:NADP+ 5-oxidoreductase (EC 1.5.1.2, 1.5.1.12), no gene assigned.
- NADP + Phosphate + L-Glutamate5-semialdehyde <=> NADPH + L-Glutamyl 5-phosphate in the cytosol. L-Glutamate-5-semialdehyde:NADP+ 5-oxidoreductase (phosphorylationg) (EC 1.2.1.41), no gene assigned.
- H2O + NAD + N4-Acetylaminobutanal => NADH + 2 H+ + 4-Acetamidobutanoate in the cytosol. N4-Acetylaminobutanal:NAD+ oxidoreductase (EC 1.2.1.3), no gene assigned.

Subsystem: Arginine and proline metabolism